Pathway: RNA degradation - Pseudobdellovibrio exovorus
KEGG pathway bex03018
Organism: Pseudobdellovibrio exovorus (Prokaryotes > Bacteria > Bdellovibrionota > Pseudobdellovibrio)
The steps and any description are KEGG's general ones. This genome's genes are matched to them by orthology.
Only part of this genome's gene assignments is listed here.
Class: Genetic Information Processing > Folding, sorting and degradation

The correct processing, quality control and turnover of cellular RNA molecules are critical to many aspects in the expression of genetic information. In eukaryotes, two major pathways of mRNA decay exist and both pathways are initiated by poly(A) shortening of the mRNA. In the 5' to 3' pathway, this is followed by decapping which then permits the 5' to 3' exonucleolytic degradation of transcripts. In the 3' to 5' pathway, the exosome, a large multisubunit complex, plays a key role. The exosome exists in archaeal cells, too. In bacteria, endoribonuclease E, a key enzyme involved in RNA decay and processing, organizes a protein complex called degradosome. RNase E or R interacts with the phosphate-dependent exoribonuclease polynucleotide phosphorylase, DEAD-box helicases, and additional factors in the RNA-degrading complex.

## Genes
* A11Q_2123: 6-phosphofructokinase 1 [K00850; EC 2.7.1.11]
* A11Q_809: polyphosphate kinase [K00937; EC 2.7.4.1]
* A11Q_1548: polyribonucleotide nucleotidyltransferase [K00962; EC 2.7.7.8]
* A11Q_491: poly(A) polymerase [K00970; EC 2.7.7.19]
* A11Q_711: phosphopyruvate hydratase [K01689; EC 4.2.1.11]
* A11Q_77: transcription termination factor Rho [K03628]
* A11Q_1635: chaperone protein dnaK [K04043]
* A11Q_2381: 60 kDa chaperonin [K04077; EC 5.6.1.7]
* A11Q_1099: ATP-dependent RNA helicase DeaD [K05592; EC 5.6.2.7]
* A11Q_504: ribonuclease R [K12573; EC 3.1.13.1]
